Organism: Bipolaris maydis ATCC 48331. Proteins placed by automatic annotation (unreviewed entries).

Sub-pathway: (R)-lactate from methylglyoxal
Step 1 of 2: lactoylglutathione lyase (EC 4.4.1.5). Genes: COCC4DRAFT_168392 (N4X1D9)
  (R)-S-lactoylglutathione = methylglyoxal + glutathione [RHEA:19069]
Step 2 of 2: hydroxyacylglutathione hydrolase (EC 3.1.2.6). Genes: COCC4DRAFT_33034 (N4WS49)
  an S-(2-hydroxyacyl)glutathione + H2O = a 2-hydroxy carboxylate + glutathione + H(+) [RHEA:21864]

Pathway: methylglyoxal degradation (secondary metabolite metabolism) in Bipolaris maydis ATCC 48331.
